Peptidoglycan biosynthesis in Nitratiruptor tergarcus DSM 16512

Class: Cell wall biogenesis. Proteins placed by automatic annotation (unreviewed entries).

Member: D-alanine--D-alanine ligase (EC 6.3.2.4). Genes: ddl (SAMN05660197_1704, A0A1W1WUK9)
  2 D-alanine + ATP = D-alanyl-D-alanine + ADP + phosphate + H(+) [RHEA:11224]
Member: UDP-N-acetylmuramate dehydrogenase (EC 1.3.1.98). Genes: murB (SAMN05660197_0266, A0A1W1WQD3)
  UDP-N-acetyl-alpha-D-muramate + NADP(+) = UDP-N-acetyl-3-O-(1-carboxyvinyl)-alpha-D-glucosamine + NADPH + H(+) [RHEA:12248]
Member: glutamate racemase (EC 5.1.1.3). Genes: murI (SAMN05660197_0006, A0A1W1WPM8)
  L-glutamate = D-glutamate [RHEA:12813]
Member: UDP-N-acetylmuramoyl-L-alanine--D-glutamate ligase (EC 6.3.2.9). Genes: murD (SAMN05660197_0143, A0A1W1WQ01)
  UDP-N-acetyl-alpha-D-muramoyl-L-alanine + D-glutamate + ATP = UDP-N-acetyl-alpha-D-muramoyl-L-alanyl-D-glutamate + ADP + phosphate + H(+) [RHEA:16429]
Member: UDP-N-acetylglucosamine 1-carboxyvinyltransferase (EC 2.5.1.7). Genes: murA (SAMN05660197_1482, A0A1W1WUF4)
  phosphoenolpyruvate + UDP-N-acetyl-alpha-D-glucosamine = UDP-N-acetyl-3-O-(1-carboxyvinyl)-alpha-D-glucosamine + phosphate [RHEA:18681]
Member: UDP-N-acetylmuramate--L-alanine ligase (EC 6.3.2.8). Genes: SAMN05660197_1806 (A0A1W1WVB8)
  UDP-N-acetyl-alpha-D-muramate + L-alanine + ATP = UDP-N-acetyl-alpha-D-muramoyl-L-alanine + ADP + phosphate + H(+) [RHEA:23372]
Member: UDP-N-acetylmuramoyl-L-alanyl-D-glutamate--2,6-diaminopimelate ligase (EC 6.3.2.13). Genes: murE (SAMN05660197_0718, A0A1W1WRV3)
  UDP-N-acetyl-alpha-D-muramoyl-L-alanyl-D-glutamate + meso-2,6-diaminopimelate + ATP = UDP-N-acetyl-alpha-D-muramoyl-L-alanyl-gamma-D-glutamyl-meso-2,6-diaminopimelate + ADP + phosphate + H(+) [RHEA:23676]
Member: peptidoglycan glycosyltransferase (EC 2.4.99.28). Genes: SAMN05660197_0075 (A0A1W1WPU9)
  [GlcNAc-(1->4)-Mur2Ac(oyl-L-Ala-gamma-D-Glu-L-Lys-D-Ala-D-Ala)](n)-di-trans,octa-cis-undecaprenyl diphosphate + beta-D-GlcNAc-(1->4)-Mur2Ac(oyl-L-Ala-gamma-D-Glu-L-Lys-D-Ala-D-Ala)-di-trans,octa-cis-undecaprenyl diphosphate = [GlcNAc-(1->4)-Mur2Ac(oyl-L-Ala-gamma-D-Glu-L-Lys-D-Ala-D-Ala)](n+1)-di-trans,octa-cis-undecaprenyl diphosphate + di-trans,octa-cis-undecaprenyl diphosphate + H(+) [RHEA:23708]
Member: phospho-N-acetylmuramoyl-pentapeptide-transferase (EC 2.7.8.13). Genes: mraY (SAMN05660197_0142, A0A1W1WRP8)
  UDP-N-acetyl-alpha-D-muramoyl-L-alanyl-gamma-D-glutamyl-meso-2,6-diaminopimeloyl-D-alanyl-D-alanine + di-trans,octa-cis-undecaprenyl phosphate = di-trans,octa-cis-undecaprenyl diphospho-N-acetyl-alpha-D-muramoyl-L-alanyl-D-glutamyl-meso-2,6-diaminopimeloyl-D-alanyl-D-alanine + UMP [RHEA:28386]
Member: undecaprenyldiphospho-muramoylpentapeptide beta-N-acetylglucosaminyltransferase (EC 2.4.1.227). Genes: murG (SAMN05660197_0085, A0A1W1WPV9)
  di-trans,octa-cis-undecaprenyl diphospho-N-acetyl-alpha-D-muramoyl-L-alanyl-D-glutamyl-meso-2,6-diaminopimeloyl-D-alanyl-D-alanine + UDP-N-acetyl-alpha-D-glucosamine = di-trans,octa-cis-undecaprenyl diphospho-[N-acetyl-alpha-D-glucosaminyl-(1->4)]-N-acetyl-alpha-D-muramoyl-L-alanyl-D-glutamyl-meso-2,6-diaminopimeloyl-D-alanyl-D-alanine + UDP + H(+) [RHEA:31227]
Other members. Genes: SAMN05660197_1287 (A0A1W1WT30), murJ (SAMN05660197_1707, A0A1W1WUK5)
